PreQ0 Metabolism (PW484421)

Organism: Oxalobacter formigenes OXCC13
Category: Metabolic
Propagated by homology from PW001893

Description:
PreQ0 or 7-cyano-7-carbaguanine is biosynthesized by degrading GTP. GTP first interacts with water through a GTP cyclohydrolase resulting in the release of a formate, a hydrogen ion and a 7,8-dihydroneopterin 3'-triphosphate. The latter compound then interacts with water through a 6-carboxy-5,6,7,8-tetrahydropterin synthase resulting in a acetaldehyde, triphosphate, 2 hydrogen ion and 6-carboxy-5,6,7,8-tetrahydropterin. The latter compound then reacts spontaneously with a hydrogen ion resulting in the release of a ammonium molecule and a 7-carboxy-7-deazaguanine. This compound then interacts with ATP and ammonium through 7-cyano-7-deazaguanine synthase resulting in the release of water, phosphate, ADP, hydrogen ion and a 7-cyano-7-carbaguanine. The degradation of 7-cyano-7-deazaguanine can lead to produce a preQ1 or a queuine by reacting with 3 hydrogen ions and 2 NADPH through a 7-cyano-7-deazaguanine reductase. PreQ1 then interacts with a guanine 34 in tRNA through a tRNA-guanine transglycosylase resulting in a release of a guanine and a 7-aminomethyl-7-deazaguanosine 34 in tRNA. This nucleic acid then interacts with SAM through a S-adenosylmethionine tRNA ribosyltransferase-isomerase resulting in a release of a hydrogen ion, L-methionine, adenine and an epoxyqueuosine

Reactions among these elements:
1. 7,8-dihydroneopterin 3'-triphosphate + Water => Acetaldehyde + Triphosphate + 2 Hydrogen Ion + 6-Carboxy-5,6,7,8-tetrahydropterin; enzyme: 6-carboxy-5,6,7,8-tetrahydropterin synthase
2. 6-Carboxy-5,6,7,8-tetrahydropterin + Hydrogen Ion => 7-Deaza-7-carboxyguanine + Ammonium
3. 7-Deaza-7-carboxyguanine + Adenosine triphosphate + Ammonium => Water + Phosphate + Adenosine diphosphate + Hydrogen Ion + 7-Cyano-7-carbaguanine; enzyme: 7-cyano-7-deazaguanine synthase
4. 7-Aminomethyl-7-carbaguanine <=> 7-Aminomethyl-7-deazaguanosine
5. 7-aminomethyl-7-deazaguanosine34 in tRNA + S-Adenosylmethionine => Hydrogen Ion + L-Methionine + Adenine + epoxyqueuosine; enzyme: S-adenosylmethionine:tRNA ribosyltransferase-isomerase

Proteins:
6-carboxy-5,6,7,8-tetrahydropterin synthase; 7-cyano-7-deazaguanine synthase; NADPH-dependent 7-cyano-7-deazaguanine reductase; Queuine tRNA-ribosyltransferase; S-adenosylmethionine:tRNA ribosyltransferase-isomerase

Genes in the diagram:
queF

Compounds and other labels in the diagram:
6-Carboxy-5,6,7,8-tetrahydropterin; 7,8-dihydroneopterin 3'-triphosphate; 7-Aminomethyl-7-carbaguanine; 7-Aminomethyl-7-deazaguanosine; 7-aminomethyl-7-deazaguanosine34 in tRNA; 7-Cyano-7-carbaguanine; 7-Deaza-7-carboxyguanine; Acetaldehyde; Adenine; Adenosine diphosphate; Adenosine triphosphate; Ammonium; epoxyqueuosine; Formic acid; Guanine; Guanosine triphosphate; Hydrogen Ion; L-Methionine; NADP; NADPH; Phosphate; Queuine; S-Adenosylmethionine; Triphosphate; tRNA guanine; Water; Zinc (II) ion